Organism: Brevibacillus invocatus. Proteins placed by automatic annotation (unreviewed entries).

Sub-pathway: (R)-pantoate from 3-methyl-2-oxobutanoate
Step 1 of 2: 3-methyl-2-oxobutanoate hydroxymethyltransferase (EC 2.1.2.11). Genes: panB (EDM52_06930, A0A3M8CKC1)
  (6R)-5,10-methylene-5,6,7,8-tetrahydrofolate + 3-methyl-2-oxobutanoate + H2O = 2-dehydropantoate + (6S)-5,6,7,8-tetrahydrofolate [RHEA:11824]
Step 2 of 2: 2-dehydropantoate 2-reductase (EC 1.1.1.169). Genes: panE (EDM52_09770, A0A3M8CG13), EDM52_03870 (A0A3M8CKD2), EDM52_04620 (A0A3M8CKR1)
  (R)-pantoate + NADP(+) = 2-dehydropantoate + NADPH + H(+) [RHEA:16233]

Sub-pathway: beta-alanine from L-aspartate
Step 1 of 1: aspartate 1-decarboxylase (EC 4.1.1.11). Genes: panD (EDM52_06920, A0A3M8CID3), panD (EDM52_02515, A0A3M8CLP8)
  L-aspartate + H(+) = beta-alanine + CO2 [RHEA:19497]

Sub-pathway: (R)-pantothenate from (R)-pantoate and beta-alanine
Step 1 of 1: pantoate--beta-alanine ligase (AMP-forming) (EC 6.3.2.1). Genes: panC (EDM52_06925, A0A3M8CHT8)
  (R)-pantoate + beta-alanine + ATP = (R)-pantothenate + AMP + diphosphate + H(+) [RHEA:10912]

Pathway: (R)-pantothenate biosynthesis (cofactor biosynthesis) in Brevibacillus invocatus.
